AGORA2 Paeniclostridium sordellii SSCC33589: Galactose metabolism
Organism: Paeniclostridium sordellii SSCC33589
6 reactions and 10 genes.
Reactions are grouped by the subsystem they have in other AGORA2 strains.

reaction | equation | compartment | EC | gene rule | PMID
UTP-Glucose-1-Phosphate Uridylyltransferase | D-Glucose 1-phosphate + H+ + UTP <=> Diphosphate + UDPglucose | cytoplasm | 2.7.7.9 | Paeniclostridium_sordellii_SSCC33589__.RAST.CDS.2030 or Paeniclostridium_sordellii_SSCC33589__.RAST.CDS.2015 or Paeniclostridium_sordellii_SSCC33589__.RAST.CDS.84 or Paeniclostridium_sordellii_SSCC33589__.RAST.CDS.2305 | -
UDPglucose 4-Epimerase | UDPglucose <=> UDP-D-galactose(2-) | cytoplasm | 5.1.3.2 | Paeniclostridium_sordellii_SSCC33589__.RAST.CDS.2304 | -
Galactose-1-Phosphate Uridylyltransferase | D-galactopyranose 1-phosphate + H+ + UTP <=> Diphosphate + UDP-D-galactose(2-) | cytoplasm | 2.7.7.10, 2.7.7.64 | Paeniclostridium_sordellii_SSCC33589__.RAST.CDS.1205 or Paeniclostridium_sordellii_SSCC33589__.RAST.CDS.2664 | -
b-galactosidase | H2O + Lactose => D-Galactose + D-glucose | cytoplasm | 3.2.1.23 | Paeniclostridium_sordellii_SSCC33589__.RAST.CDS.459 | -
Galactokinase | ATP + D-Galactose => ADP + D-galactopyranose 1-phosphate + H+ | cytoplasm | 2.7.1.6 | Paeniclostridium_sordellii_SSCC33589__.RAST.CDS.1204 | -
Tagatose-bisphosphate aldolase | D-Tagatose 1,6-biphosphate <=> Dihydroxyacetone phosphate + Glyceraldehyde 3-phosphate | cytoplasm | 4.1.2.40 | Paeniclostridium_sordellii_SSCC33589__.RAST.CDS.232 | -